GDP-alpha-D-mannose biosynthesis in Ectopseudomonas chengduensis

Class: Nucleotide-sugar biosynthesis. Proteins placed by automatic annotation (unreviewed entries).

Sub-pathway: GDP-alpha-D-mannose from alpha-D-mannose 1-phosphate (GTP route)
Step 1 of 1: mannose-1-phosphate guanylyltransferase (EC 2.7.7.13); mannose-6-phosphate isomerase (EC 5.3.1.8). Genes: SAMN05216576_106215 (A0A1G6PDX6), SAMN05216576_110174 (A0A1G6RYM5)
  alpha-D-mannose 1-phosphate + GTP + H(+) = GDP-alpha-D-mannose + diphosphate [RHEA:15229]
  D-mannose 6-phosphate = D-fructose 6-phosphate [RHEA:12356]
